UDP-alpha-D-glucuronate biosynthesis in Enhydra lutris kenyoni

Class: Nucleotide-sugar biosynthesis. Proteins placed by automatic annotation (unreviewed entries).

Sub-pathway: UDP-alpha-D-glucuronate from UDP-alpha-D-glucose
Step 1 of 1: UDP-glucose 6-dehydrogenase (EC 1.1.1.22). Genes: LOC111148973 (A0A2Y9JKE4)
  UDP-alpha-D-glucose + 2 NAD(+) + H2O = UDP-alpha-D-glucuronate + 2 NADH + 3 H(+) [RHEA:23596]
